Pathway: Pyrimidine metabolism - Aureibaculum algae
KEGG pathway fbe00240
Organism: Aureibaculum algae (Prokaryotes > Bacteria > Bacteroidota > Aureibaculum)
Genes are placed on KEGG's reference pathway by orthology. The organism may not use every step.
Class: Metabolism > Nucleotide metabolism

Pyrimidine ribonucleotide biosynthesis, UMP => UDP/UTP,CDP/CTP (module M00052, complete in this genome):
(1) UMP <=> UDP. ATP + UMP <=> ADP + UDP (R00158, EC 2.7.4.22). Catalysed by uridylate kinase: FF125_01540.
(2) UDP <=> UTP. ATP + UDP <=> ADP + UTP (R00156, EC 2.7.4.6). Catalysed by nucleoside-diphosphate kinase: FF125_07560.
(3) UTP => CTP. ATP + UTP + Ammonia <=> ADP + Orthophosphate + CTP (R00571, EC 6.3.4.2). Catalysed by CTP synthase: FF125_16435. Alternatively: ATP + UTP + L-Glutamine + H2O <=> ADP + Orthophosphate + CTP + L-Glutamate (R00573, EC 6.3.4.2). Catalysed by CTP synthase: FF125_16435.
(4) CTP <=> CDP. ATP + CDP <=> ADP + CTP (R00570, EC 2.7.4.6). Catalysed by nucleoside-diphosphate kinase: FF125_07560.

Deoxyribonucleotide biosynthesis, ADP/GDP/CDP/UDP => dATP/dGTP/dCTP/dUTP (module M00053, complete in this genome):
(1) ADP => dADP. dADP + Thioredoxin disulfide + H2O <=> Thioredoxin + ADP (R02017, EC 1.17.4.1). Catalysed by ribonucleoside-diphosphate reductase alpha chain: FF125_00165, FF125_00920, FF125_09945, FF125_21000; ribonucleoside-diphosphate reductase beta chain: FF125_00915, FF125_20995.
(2) dADP => dATP. ATP + dADP <=> ADP + dATP (R01137, EC 2.7.4.6). Catalysed by nucleoside-diphosphate kinase: FF125_07560.
(3) New starting compound: GDP => dGDP. dGDP + Thioredoxin disulfide + H2O <=> GDP + Thioredoxin (R02019, EC 1.17.4.1). Catalysed by ribonucleoside-diphosphate reductase alpha chain: FF125_00165, FF125_00920, FF125_09945, FF125_21000; ribonucleoside-diphosphate reductase beta chain: FF125_00915, FF125_20995.
(4) dGDP => dGTP. ATP + dGDP <=> ADP + dGTP (R01857, EC 2.7.4.6). Catalysed by nucleoside-diphosphate kinase: FF125_07560.
(5) New starting compound: CDP => dCDP. dCDP + Thioredoxin disulfide + H2O <=> Thioredoxin + CDP (R02024, EC 1.17.4.1). Catalysed by ribonucleoside-diphosphate reductase alpha chain: FF125_00165, FF125_00920, FF125_09945, FF125_21000; ribonucleoside-diphosphate reductase beta chain: FF125_00915, FF125_20995.
(6) dCDP <=> dCTP. ATP + dCDP <=> ADP + dCTP (R02326, EC 2.7.4.6). Catalysed by nucleoside-diphosphate kinase: FF125_07560.
(7) New starting compound: UDP => dUDP. dUDP + Thioredoxin disulfide + H2O <=> Thioredoxin + UDP (R02018, EC 1.17.4.1). Catalysed by ribonucleoside-diphosphate reductase alpha chain: FF125_00165, FF125_00920, FF125_09945, FF125_21000; ribonucleoside-diphosphate reductase beta chain: FF125_00915, FF125_20995.
(8) dUDP <=> dUTP. ATP + dUDP <=> ADP + dUTP (R02331, EC 2.7.4.6). Catalysed by nucleoside-diphosphate kinase: FF125_07560.

De novo pyrimidine biosynthesis, glutamine (+ PRPP) => UMP (module M00051, partly present):
(1) L-Glutamine => Carbamoyl phosphate. 2 ATP + L-Glutamine + HCO3- + H2O <=> 2 ADP + Orthophosphate + L-Glutamate + Carbamoyl phosphate (R00575, EC 6.3.5.5). Catalysed by carbamoyl-phosphate synthase large subunit: carB (FF125_12885); carbamoyl-phosphate synthase small subunit: carA (FF125_16950).
(2) Carbamoyl phosphate => N-Carbamoyl-L-aspartate. Carbamoyl phosphate + L-Aspartate <=> Orthophosphate + N-Carbamoyl-L-aspartate (R01397, EC 2.1.3.2). Catalysed by aspartate carbamoyltransferase catalytic subunit: FF125_06545.
(3) N-Carbamoyl-L-aspartate <=> (S)-Dihydroorotate. (S)-Dihydroorotate + H2O <=> N-Carbamoyl-L-aspartate (R01993, EC 3.5.2.3). Catalysed by dihydroorotase: FF125_13205, FF125_21605.
(4) (S)-Dihydroorotate <=> Orotate. (S)-Dihydroorotate + Quinone <=> Orotate + Hydroquinone (R01868, EC 1.3.5.2). Catalysed by dihydroorotate dehydrogenase: FF125_07965.
(5) Orotate + 5-Phospho-alpha-D-ribose 1-diphosphate <=> Orotidine 5'-phosphate. Orotidine 5'-phosphate + Diphosphate <=> Orotate + 5-Phospho-alpha-D-ribose 1-diphosphate (R01870, EC 2.4.2.10). Catalysed by orotate phosphoribosyltransferase: FF125_05945.
(6) Orotidine 5'-phosphate => UMP. Orotidine 5'-phosphate <=> UMP + CO2 (R00965, EC 4.1.1.23). Catalysed by orotidine-5'-phosphate decarboxylase: pyrF (FF125_19735).

Pyrimidine deoxyribonucleotide biosynthesis, UDP => dTTP (module M00938, partly present):
(1) UDP => dUDP. Reaction R02018 (FF125_00165, FF125_00920, FF125_09945, FF125_21000, FF125_00915, FF125_20995), as in step 7 of module M00053.
(2) dUDP <=> dUTP. Reaction R02331 (FF125_07560), as in step 8 of module M00053.
(3) dUTP => dUMP. dUTP + H2O <=> dUMP + Diphosphate (R02100, EC 3.6.1.23). Catalysed by dUTP diphosphatase: FF125_19465.
(4) dUMP => dTMP. dUMP + 5,10-Methylenetetrahydrofolate <=> Dihydrofolate + dTMP (R02101, EC 2.1.1.45). Catalysed by thymidylate synthase: FF125_03285.
(5) dTMP => dTDP. Reaction R02094. No gene is listed for this step.
(6) dTDP <=> dTTP. ATP + dTDP <=> ADP + dTTP (R02093, EC 2.7.4.6). Catalysed by nucleoside-diphosphate kinase: FF125_07560.

Further reactions:
Uracil => UMP. UMP + Diphosphate <=> Uracil + 5-Phospho-alpha-D-ribose 1-diphosphate (R00966, EC 2.4.2.9). Catalysed by uracil phosphoribosyltransferase: FF125_00415; pyrimidine operon attenuation protein / uracil phosphoribosyltransferase: pyrR (FF125_06550), FF125_12410.
UMP => Uridine. UMP + H2O <=> Uridine + Orthophosphate (R00963, EC 3.1.3.5). Catalysed by 5'/3'-nucleotidase: surE (FF125_20655).
Uridine => UMP. ATP + Uridine <=> ADP + UMP (R00964, EC 2.7.1.48). Catalysed by uridine kinase: FF125_16030.
Uridine => UMP. UTP + Uridine <=> UDP + UMP (R00967). Catalysed by uridine kinase: FF125_16030.
Uridine => UMP. GTP + Uridine <=> GDP + UMP (R00968, EC 2.7.1.48). Catalysed by uridine kinase: FF125_16030.
Uridine => UMP. ITP + Uridine <=> IDP + UMP (R00970). Catalysed by uridine kinase: FF125_16030.
Uridine <=> Uracil. Uridine + Orthophosphate <=> Uracil + alpha-D-Ribose 1-phosphate (R01876, EC 2.4.2.3). Catalysed by uridine phosphorylase: FF125_16460.
Uridine => UMP. dGTP + Uridine <=> dGDP + UMP (R01880). Catalysed by uridine kinase: FF125_16030.
Uridine => UMP. dTTP + Uridine <=> dTDP + UMP (R02097). Catalysed by uridine kinase: FF125_16030.
Uridine => UMP. dCTP + Uridine <=> dCDP + UMP (R02327). Catalysed by uridine kinase: FF125_16030.
Uridine => UMP. dUTP + Uridine <=> dUDP + UMP (R02332). Catalysed by uridine kinase: FF125_16030.
dUMP => Deoxyuridine. dUMP + H2O <=> Deoxyuridine + Orthophosphate (R02102, EC 3.1.3.5). Catalysed by 5'/3'-nucleotidase: surE.
Deoxyuridine => dUMP. ATP + Deoxyuridine <=> ADP + dUMP (R02099, EC 2.7.1.21). Catalysed by thymidine kinase: FF125_00480.
Deoxyuridine <=> Uracil. Deoxyuridine + Orthophosphate <=> Uracil + 2-Deoxy-D-ribose 1-phosphate (R02484, EC 2.4.2.3). Catalysed by uridine phosphorylase: FF125_16460.
dTMP => Thymidine. dTMP + H2O <=> Thymidine + Orthophosphate (R01569, EC 3.1.3.5). Catalysed by 5'/3'-nucleotidase: surE.
Thymidine => dTMP. ATP + Thymidine <=> ADP + dTMP (R01567, EC 2.7.1.21). Catalysed by thymidine kinase: FF125_00480.
dTTP => dTMP. dTTP + H2O <=> dTMP + Diphosphate (R11323, EC 3.6.1.-). Catalysed by nucleoside triphosphate pyrophosphatase: maf (FF125_08510).
UTP => UMP. UTP + H2O <=> UMP + Diphosphate (R00662, EC 3.6.1.-). Catalysed by nucleoside triphosphate pyrophosphatase: maf.
CTP => CMP. CTP + H2O <=> CMP + Diphosphate (R00515, EC 3.6.1.-). Catalysed by nucleoside triphosphate pyrophosphatase: maf.
Cytidine => CMP. ATP + Cytidine <=> ADP + CMP (R00513, EC 2.7.1.48). Catalysed by uridine kinase: FF125_16030.
CMP => Cytidine. CMP + H2O <=> Cytidine + Orthophosphate (R00511, EC 3.1.3.5). Catalysed by 5'/3'-nucleotidase: surE.
Cytidine => CMP. UTP + Cytidine <=> UDP + CMP (R00516). Catalysed by uridine kinase: FF125_16030.
CMP <=> CDP. ATP + CMP <=> ADP + CDP (R00512, EC 2.7.4.25). Catalysed by CMP/dCMP kinase: FF125_06035.
dCMP => dUMP. dCMP + H2O <=> dUMP + Ammonia (R01663, EC 3.5.4.12). Catalysed by dCMP deaminase: FF125_20920.
dCMP => Deoxycytidine. dCMP + H2O <=> Deoxycytidine + Orthophosphate (R01664, EC 3.1.3.5). Catalysed by 5'/3'-nucleotidase: surE.
Deoxycytidine => dCMP. ATP + Deoxycytidine <=> ADP + dCMP (R01666, EC 2.7.1.74). Catalysed by deoxyadenosine/deoxycytidine kinase: FF125_20840.
dCMP <=> dCDP. ATP + dCMP <=> ADP + dCDP (R01665, EC 2.7.4.25). Catalysed by CMP/dCMP kinase: FF125_06035.
2'-Deoxy-5-hydroxymethylcytidine-5'-diphosphate => 2'-Deoxy-5-hydroxymethylcytidine-5'-triphosphate. 2'-Deoxy-5-hydroxymethylcytidine-5'-diphosphate + ATP <=> 2'-Deoxy-5-hydroxymethylcytidine-5'-triphosphate + ADP (R00139, EC 2.7.4.6). Catalysed by nucleoside-diphosphate kinase: FF125_07560.
Deoxycytidine => Deoxyuridine. Deoxycytidine + H2O <=> Deoxyuridine + Ammonia (R02485, EC 3.5.4.5). Catalysed by cytidine deaminase: cdd (FF125_15900).
Cytidine => CMP. GTP + Cytidine <=> GDP + CMP (R00517, EC 2.7.1.48). Catalysed by uridine kinase: FF125_16030.
Cytidine => CMP. dATP + Cytidine <=> dADP + CMP (R01548). Catalysed by uridine kinase: FF125_16030.
Cytidine => Uridine. Cytidine + H2O <=> Uridine + Ammonia (R01878, EC 3.5.4.5). Catalysed by cytidine deaminase: cdd.
Cytidine => CMP. dGTP + Cytidine <=> dGDP + CMP (R02091). Catalysed by uridine kinase: FF125_16030.
Cytidine => CMP. dCTP + Cytidine <=> dCDP + CMP (R02371). Catalysed by uridine kinase: FF125_16030.
Cytidine => CMP. dUTP + Cytidine <=> dUDP + CMP (R02372). Catalysed by uridine kinase: FF125_16030.
3'-UMP => Uridine. 3'-UMP + H2O <=> Uridine + Orthophosphate (R01877, EC 3.1.3.6). Catalysed by 5'/3'-nucleotidase: surE.
3'-CMP => Cytidine. 3'-CMP + H2O <=> Cytidine + Orthophosphate (R02370, EC 3.1.3.6). Catalysed by 5'/3'-nucleotidase: surE.

Modules complete in this genome:
Pyrimidine ribonucleotide biosynthesis, UMP => UDP/UTP,CDP/CTP (M00052)
Deoxyribonucleotide biosynthesis, ADP/GDP/CDP/UDP => dATP/dGTP/dCTP/dUTP (M00053)
